Lipoprotein biosynthesis (signal peptide cleavage) in Roseobacter ponti

Class: Protein modification. Proteins placed by automatic annotation (unreviewed entries).

Other members. Genes: lspA (G3256_01520, A0A858SYX1)
